Vibrio diabolicus LMG 3418

Carbohydrate-active enzymes of this genome, by CAZy family (locus or protein name [GenBank protein]).
Taxonomy ID: 50719
Lineage: cellular organisms; Bacteria; Pseudomonadati; Pseudomonadota; Gammaproteobacteria; Vibrionales; Vibrionaceae; Vibrio; Vibrio harveyi group; subgroup; Vibrio diabolicus
Glycoside Hydrolases (GH) in 49 proteins; GlycosylTransferases (GT) in 37 proteins; Carbohydrate Esterases (CE) in 3 proteins; Auxiliary Activitys (AA) in 2 proteins; Carbohydrate-Binding Modules (CBM) in 19 proteins

GH1 (1): AL468_19445 [AVH29329.1]
GH2 (2): AL468_20300 [AVH30356.1]; AL468_13520 [AVH28092.1]
GH3 (1): AL468_07080 [AVH26976.1]
GH4 (1): AL468_12195 [AVH27874.1]
GH9 (1): AL468_13100 [AVH28014.1]
GH13 (7): AL468_06190 (TreC) [AVH26815.1]; AL468_09950 [AVH27503.1]; AL468_23385 [AVH30051.1]; AL468_16255 [AVH28743.1]; AL468_17585 [AVH28991.1]; AL468_17465 [AVH30332.1]; AL468_17690 [AVH29011.1]
GH18 (1): AL468_21155 [AVH29642.1]
GH18+CBM5 (1): AL468_18415 [AVH29150.1]
GH19+CBM5 (1): AL468_06600 [AVH26893.1]
GH20 (2): AL468_05865 [AVH26772.1]; AL468_13090 [AVH28012.1]
GH23 (5): AL468_07050 [AVH26970.1]; AL468_06420 [AVH26861.1]; AL468_07025 [AVH26965.1]; AL468_12325 [AVH27879.1]; AL468_19845 [AVH29405.1]
GH23+CBM50+CBM50+CBM50 (1): AL468_14115 [AVH28202.1]
GH24 (1): AL468_15120 [AVH28388.1]
GH32 (1): AL468_20610 [AVH29547.1]
GH36 (1): AL468_03915 [AVH26411.1]
GH63 (1): AL468_18575 [AVH29180.1]
GH73 (1): AL468_05725 [AVH26746.1]
GH77 (1): AL468_17600 [AVH28994.1]
GH92 (5): AL468_20035 [AVH29441.1]; AL468_20020 [AVH29438.1]; AL468_20030 [AVH29440.1]; AL468_20025 [AVH29439.1]; AL468_20040 [AVH29442.1]
GH94 (1): AL468_13085 [AVH28011.1]
GH102 (1): AL468_13715 [AVH28128.1]
GH103 (1): AL468_05280 [AVH26661.1]
GHnc (5): AL468_05100 [AVH26626.1]; AL468_02190 [AVH26093.1]; AL468_12840 [AVH27966.1]; AL468_15525 [AVH28461.1]; AL468_06145 [AVH26806.1]
GT1 (1): AL468_07950 [AVH27139.1]
GT2 (11): AL468_02510 [AVH26147.1]; AL468_08580 [AVH27255.1]; AL468_08585 [AVH27256.1]; AL468_08530 [AVH27246.1]; AL468_05155 [AVH26637.1]; AL468_08545 [AVH27249.1]; AL468_08690 [AVH27276.1]; AL468_08740 [AVH27285.1]; AL468_17870 [AVH29045.1]; AL468_08735 [AVH28682.1]; AL468_20505 [AVH29528.1]
GT4 (9): AL468_08535 [AVH27247.1]; AL468_02470 [AVH26142.1]; AL468_08555 [AVH27251.1]; AL468_08600 [AVH27259.1]; AL468_02475 [AVH26143.1]; AL468_16570 [AVH28801.1]; AL468_02505 [AVH28638.1]; AL468_16555 [AVH28798.1]; AL468_02480 [AVH28636.1]
GT5 (1): AL468_04495 [AVH26520.1]
GT9 (2): AL468_08730 [AVH27284.1]; AL468_08660 (WaaF) [AVH27270.1]
GT19 (1): AL468_14070 [AVH28193.1]
GT28 (1): AL468_07520 (MurG) [AVH27060.1]
GT30 (1): AL468_08665 [AVH27271.1]
GT35 (1): AL468_17605 [AVH28995.1]
GT51 (3): AL468_13035 (MrcB) [AVH28001.1]; AL468_17590 [AVH28992.1]; AL468_11525 [AVH27759.1]
GT119 (3): AL468_07525 [AVH27061.1]; AL468_18240 [AVH29116.1]; AL468_06140 [AVH26805.1]
GT121 (1): AL468_02490 [AVH28637.1]
GT122 (1): AL468_08605 [AVH27260.1]
GTnc (1): AL468_02495 [AVH26145.1]
CE4+CBM12+CBM12 (1): AL468_12175 [AVH27871.1]
CE9 (1): AL468_05515 [AVH26707.1]
CE11 (1): AL468_07495 (LpxC) [AVH27055.1]
AA10+CBM5 (1): AL468_18525 [AVH29171.1]
AA10+CBM73 (1): AL468_17505 [AVH28975.1]
CBM5 (1): AL468_01835 [AVH26028.1]
CBM5+CBM73+GH18 (1): AL468_13875 [AVH28157.1]
CBM5+GH18+CBM5 (1): AL468_22535 [AVH29898.1]
CBM34+GH13 (1): AL468_15385 [AVH28434.1]
CBM41+CBM48+GH13 (1): AL468_17680 [AVH29009.1]
CBM48+GH13 (2): AL468_17710 (GlgX) [AVH29015.1]; AL468_17595 [AVH28993.1]
CBM50 (2): AL468_09660 [AVH27446.1]; AL468_12705 [AVH27949.1]
CBM50+CBM50+CBM50 (1): AL468_11195 [AVH27694.1]
CBM69 (1): AL468_17695 [AVH29012.1]